Acetoin degradation in Aliicoccus persicus

Class: Ketone degradation. Proteins placed by automatic annotation (unreviewed entries).

Other members. Genes: SAMN05192557_0663 (A0A662Z577)
